Oleispira_sp__MAG_01__testmultiplegenomes_RAST_fbamodel_SEED_model (TheMEMOLab/SalmonMicrobialGenomeAtlas_SMGA): Glycolysis / Gluconeogenesis
Organism: Oleispira sp.
15 reactions and 17 genes.
The model file names no subsystems; reactions are grouped by the subsystem or pathway that their identifiers have in BiGG, VMH, KEGG or MetaCyc, so a group may be only a fragment of its pathway.

1. ATP oxaloacetate carboxy lyase transphosphorylatingphosphoenolpyruvate forming (rxn00247_c0), EC 4.1.1.49
   ATP + Oxaloacetate -> ADP + CO2 + Phosphoenolpyruvate  (cytosol_0)
   Genes: Oleispira_sp._MAG_01__testmultiplegenomes.RAST.CDS.1271 or Oleispira_sp._MAG_01__testmultiplegenomes.RAST.CDS.2628

2. 2 phospho D glycerate hydro lyase phosphoenolpyruvate forming (rxn00459_c0), EC 4.2.1.11
   2-Phospho-D-glycerate <-> H2O + Phosphoenolpyruvate  (cytosol_0)
   Genes: Oleispira_sp._MAG_01__testmultiplegenomes.RAST.CDS.2592

3. Acetaldehyde:NAD+ oxidoreductase (rxn00506_c0), EC 1.2.1.3, 1.2.1.5
   H2O + NAD + Acetaldehyde -> NADH + Acetate + 2 H+  (cytosol_0)
   Genes: Oleispira_sp._MAG_01__testmultiplegenomes.RAST.CDS.980 or Oleispira_sp._MAG_01__testmultiplegenomes.RAST.CDS.2196

4. Acetate:CoA ligase (AMP-forming) (rxn00175_c0), EC 6.2.1.1
   ATP + CoA + Acetate -> PPi + AMP + Acetyl-CoA + H+  (cytosol_0)
   Genes: Oleispira_sp._MAG_01__testmultiplegenomes.RAST.CDS.1872

5. beta-D-Glucose 6-phosphate ketol-isomerase (rxn02380_c0), EC 5.3.1.9
   beta-D-Glucose 6-phosphate <-> D-fructose-6-phosphate  (cytosol_0)
   Genes: Oleispira_sp._MAG_01__testmultiplegenomes.RAST.CDS.3162

6. 2-Phospho-D-glycerate 2,3-phosphomutase (rxn01106_c0), EC 5.4.2.1, 5.4.2.11, 5.4.2.12
   2-Phospho-D-glycerate <-> 3-Phosphoglycerate  (cytosol_0)
   Genes: Oleispira_sp._MAG_01__testmultiplegenomes.RAST.CDS.1706

7. ATP:3-phospho-D-glycerate 1-phosphotransferase (rxn01100_c0), EC 2.7.2.3
   ATP + 3-Phosphoglycerate <-> ADP + 1,3-Bisphospho-D-glycerate  (cytosol_0)
   Genes: Oleispira_sp._MAG_01__testmultiplegenomes.RAST.CDS.323

8. D-Glyceraldehyde-3-phosphate:NAD+ oxidoreductase(phosphorylating) (rxn00781_c0), EC 1.2.1.12, 1.2.1.59
   NAD + Phosphate + Glyceraldehyde3-phosphate <-> NADH + H+ + 1,3-Bisphospho-D-glycerate  (cytosol_0)
   Genes: Oleispira_sp._MAG_01__testmultiplegenomes.RAST.CDS.883

9. D-Glyceraldehyde-3-phosphate:NADP+ oxidoreductase(phosphorylating) (rxn00782_c0), EC 1.2.1.13, 1.2.1.59
   NADPH + H+ + 1,3-Bisphospho-D-glycerate -> NADP + Phosphate + Glyceraldehyde3-phosphate  (cytosol_0)
   Genes: Oleispira_sp._MAG_01__testmultiplegenomes.RAST.CDS.3310

10. D glyceraldehyde 3 phosphate aldose ketose isomerase (rxn00747_c0), EC 5.3.1.1
   Glyceraldehyde3-phosphate <-> Glycerone-phosphate  (cytosol_0)
   Genes: Oleispira_sp._MAG_01__testmultiplegenomes.RAST.CDS.3430

11. Acetaldehyde:NADP+ oxidoreductase (rxn00507_c0), EC 1.2.1.3, 1.2.1.4, 1.2.1.5
   H2O + NADP + Acetaldehyde -> NADPH + Acetate + 2 H+  (cytosol_0)
   Genes: Oleispira_sp._MAG_01__testmultiplegenomes.RAST.CDS.2834

12. alpha-D-Glucose 1-phosphate 1,6-phosphomutase (rxn00704_c0), EC 5.4.2.2, 5.4.2.5
   D-glucose-6-phosphate -> Glucose-1-phosphate  (cytosol_0)
   Genes: unknown gene

13. 2-(alpha-Hydroxyethyl)thiamine diphosphate:lipoamide (rxn02342_c0), EC 1.2.4.1
   Lipoamide + 2-Hydroxyethyl-ThPP -> TPP + S-Acetyldihydrolipoamide  (cytosol_0)
   Genes: Oleispira_sp._MAG_01__testmultiplegenomes.RAST.CDS.3359

14. pyruvate thiamin diphosphate acetaldehydetransferase decarboxylating (rxn00011_c0), EC 1.2.4.1, 2.2.1.6, 4.1.1.1
   Pyruvate + TPP + H+ -> CO2 + 2-Hydroxyethyl-ThPP  (cytosol_0)
   Genes: (Oleispira_sp._MAG_01__testmultiplegenomes.RAST.CDS.775 and Oleispira_sp._MAG_01__testmultiplegenomes.RAST.CDS.776) or Oleispira_sp._MAG_01__testmultiplegenomes.RAST.CDS.3359

15. acetyl-CoA:enzyme N6-(dihydrolipoyl)lysine S-acetyltransferase (rxn01871_c0), EC 2.3.1.12
   CoA + S-Acetyldihydrolipoamide -> Acetyl-CoA + Dihydrolipoamide  (cytosol_0)
   Genes: Oleispira_sp._MAG_01__testmultiplegenomes.RAST.CDS.3360